Organism: Panicum virgatum
Source: PlantRegMap

Genes with the motif in their promoter (582):
Pavir.9NG719800, Pavir.6KG385600, Pavir.2KG536600, Pavir.2NG477100, Pavir.1NG289700, Pavir.2KG224900, Pavir.4NG224700, Pavir.7KG410500, Pavir.2NG519900, Pavir.4KG088700, Pavir.9NG679900, Pavir.1KG238900, Pavir.4KG076500, Pavir.1KG075200, Pavir.2KG145100, Pavir.7KG280800, Pavir.1KG049800, Pavir.7KG129600, Pavir.5KG672600, Pavir.1KG403300, Pavir.8NG131100, Pavir.2NG262200, Pavir.9KG091300, Pavir.4NG234500, Pavir.9KG290600,
Pavir.1NG003000, Pavir.J104900, Pavir.6NG059500, Pavir.6KG035500, Pavir.J167700, Pavir.6NG158900, Pavir.1KG133200, Pavir.2NG380600, Pavir.9KG215600, Pavir.5KG683900, Pavir.1KG202800, Pavir.4NG215400, Pavir.9NG843000, Pavir.1NG447200, Pavir.5KG761600, Pavir.2KG169000, Pavir.9NG304400, Pavir.8NG269700, Pavir.2NG442300, Pavir.2KG554600, Pavir.5NG554700, Pavir.9NG687300, Pavir.9KG506600, Pavir.1KG259700, Pavir.1NG226300,
Pavir.6KG315000, Pavir.7NG272200, Pavir.9NG111600, Pavir.3NG075900, Pavir.4NG269400, Pavir.2KG050700, Pavir.5NG143700, Pavir.6KG105300, Pavir.7NG295300, Pavir.3KG157100, Pavir.6NG223300, Pavir.2KG382400, Pavir.1KG296900, Pavir.3NG193800, Pavir.6NG037300, Pavir.1KG251100, Pavir.2NG362500, Pavir.8NG218500, Pavir.6KG136900, Pavir.3NG189800, Pavir.3KG528700, Pavir.1NG309900, Pavir.1KG363300, Pavir.8KG317800, Pavir.5KG526500,
Pavir.1KG365800, Pavir.3KG409800, Pavir.5KG176600, Pavir.5KG239400, Pavir.8KG161100, Pavir.6KG319700, Pavir.5KG035000, Pavir.7KG158900, Pavir.8KG017100, Pavir.3NG084700, Pavir.7KG094900, Pavir.3KG164800, Pavir.8NG343300, Pavir.5NG012200, Pavir.3KG361200, Pavir.J344500, Pavir.1NG510700, Pavir.2NG247700, Pavir.4KG112800, Pavir.5NG069300, Pavir.3KG015800, Pavir.1KG168500, Pavir.6NG193800, Pavir.4NG233000, Pavir.3KG211200,
Pavir.4KG056900, Pavir.5NG277300, Pavir.8NG321900, Pavir.5KG608900, Pavir.9NG079900, Pavir.6NG227400, Pavir.3KG459900, Pavir.6KG305800, Pavir.3NG229900, Pavir.2KG394200, Pavir.8NG131500, Pavir.2KG149400, Pavir.5NG584200, Pavir.5NG540900, Pavir.J006800, Pavir.4NG000100, Pavir.4NG298600, Pavir.9NG348600, Pavir.6KG356000, Pavir.5NG434500, Pavir.9KG603800, Pavir.8NG211800, Pavir.1NG214800, Pavir.9KG037800, Pavir.4KG264400,
Pavir.1NG449100, Pavir.5KG214300, Pavir.9KG127800, Pavir.8NG346700, Pavir.4NG248400, Pavir.9NG572800, Pavir.5KG181900, Pavir.1NG475100, Pavir.1NG151400, Pavir.7KG116500, Pavir.9KG600100, Pavir.1NG049900, Pavir.5KG568700, Pavir.8KG091200, Pavir.9NG355800, Pavir.3KG460400, Pavir.4KG078800, Pavir.3KG372900, Pavir.1NG510200, Pavir.2KG034500, Pavir.9NG136400, Pavir.9NG036800, Pavir.1NG453700, Pavir.4KG327800, Pavir.5NG165400,
Pavir.8NG080400, Pavir.2KG567300, Pavir.2KG497200, Pavir.5NG352400, Pavir.J024100, Pavir.4NG258400, Pavir.7NG217000, Pavir.5KG368700, Pavir.9NG428200, Pavir.5KG097200, Pavir.8KG241800, Pavir.2KG371300, Pavir.1KG069100, Pavir.2NG128800, Pavir.5KG437700, Pavir.7KG044400, Pavir.3NG314300, Pavir.3KG537100, Pavir.4NG293300, Pavir.1KG533900, Pavir.6KG340500, Pavir.2NG603800, Pavir.4NG045800, Pavir.1KG181900, Pavir.7KG277300,
Pavir.3KG515600, Pavir.3KG441900, Pavir.3KG068500, Pavir.9NG536300, Pavir.1KG468000, Pavir.6NG355300, Pavir.9KG260200, Pavir.9KG381700, Pavir.9NG690300, Pavir.1KG394500, Pavir.9NG265400, Pavir.1NG150300, Pavir.8KG147700, Pavir.2NG217600, Pavir.4NG316500, Pavir.4NG060900, Pavir.5KG126500, Pavir.3KG338300, Pavir.1KG287900, Pavir.5NG154900, Pavir.3KG451900, Pavir.3KG180600, Pavir.6KG362200, Pavir.5NG349700, Pavir.J186000,
Pavir.6NG250700, Pavir.8KG327500, Pavir.2KG143600, Pavir.5KG547000, Pavir.7NG381500, Pavir.2NG451400, Pavir.5KG136700, Pavir.1NG150500, Pavir.9KG103900, Pavir.6KG011900, Pavir.2NG380500, Pavir.J713400, Pavir.5KG721400, Pavir.7NG240800, Pavir.1NG544500, Pavir.4KG016000, Pavir.2NG217500, Pavir.8NG059000, Pavir.4NG035400, Pavir.7NG076000, Pavir.2NG126000, Pavir.9NG133400, Pavir.9NG184300, Pavir.5KG174100, Pavir.4KG098600,
Pavir.5KG602000, Pavir.7KG087200, Pavir.2NG227300, Pavir.7KG180600, Pavir.3NG245600, Pavir.3KG520600, Pavir.3KG564000, Pavir.6KG005400, Pavir.1NG483800, Pavir.5NG498400, Pavir.1NG476000, Pavir.2NG476800, Pavir.4NG013300, Pavir.2NG324100, Pavir.5KG540900, Pavir.9KG294300, Pavir.5NG541000, Pavir.5NG277200, Pavir.7NG315700, Pavir.4NG173400, Pavir.5NG036700, Pavir.9NG694200, Pavir.9KG334000, Pavir.6KG261400, Pavir.3KG468700,
Pavir.5NG627300, Pavir.9NG449500, Pavir.3KG498000, Pavir.8NG269600, Pavir.9KG044900, Pavir.3NG303400, Pavir.1KG184000, Pavir.5KG540800, Pavir.2KG436700, Pavir.9KG570700, Pavir.5NG449500, Pavir.2KG308400, Pavir.1KG316100, Pavir.9KG137500, Pavir.9NG695600, Pavir.5NG332100, Pavir.5KG099700, Pavir.5NG279100, Pavir.2NG464500, Pavir.1NG459900, Pavir.5KG525200, Pavir.4NG280500, Pavir.7NG247900, Pavir.9KG633400, Pavir.5NG181800,
Pavir.6NG057300, Pavir.2NG039900, Pavir.9NG099900, Pavir.1NG511600, Pavir.2KG051900, Pavir.8NG078900, Pavir.5KG107900, Pavir.2NG213200, Pavir.1NG227400, Pavir.J224500, Pavir.9NG514900, Pavir.4KG253300, Pavir.5KG378500, Pavir.9NG255800, Pavir.J717400, Pavir.3KG232300, Pavir.3KG231600, Pavir.3KG070600, Pavir.8KG125700, Pavir.5KG366400, Pavir.3KG067600, Pavir.2NG106500, Pavir.J457900, Pavir.2KG359500, Pavir.6NG074700,
Pavir.3NG056500, Pavir.1KG018900, Pavir.9NG062100, Pavir.6KG361500, Pavir.9KG175200, Pavir.1KG415400, Pavir.7KG198500, Pavir.9NG572700, Pavir.5NG643600, Pavir.4KG389300, Pavir.6KG402000, Pavir.5KG383000, Pavir.2KG455900, Pavir.7NG160700, Pavir.5KG573800, Pavir.2KG507400, Pavir.5KG651000, Pavir.9NG080000, Pavir.2NG641000, Pavir.J069600, Pavir.8NG108700, Pavir.7NG313200, Pavir.8NG199100, Pavir.5NG547000, Pavir.1NG150200,
Pavir.9KG410100, Pavir.6NG002800, Pavir.7NG246900, Pavir.6KG011800, Pavir.5NG034100, Pavir.2NG374200, Pavir.9NG514500, Pavir.3KG216300, Pavir.6NG257100, Pavir.5KG410900, Pavir.3NG117100, Pavir.7KG217700, Pavir.1NG385100, Pavir.J040200, Pavir.1KG095100, Pavir.8NG270900, Pavir.1KG238700, Pavir.1NG315100, Pavir.3KG230100, Pavir.6KG147700, Pavir.9KG448800, Pavir.8NG172100, Pavir.2KG025100, Pavir.9KG100200, Pavir.8NG045200,
Pavir.7KG306100, Pavir.2KG284600, Pavir.7NG220000, Pavir.1KG272200, Pavir.4KG244100, Pavir.6NG155000, Pavir.2NG158000, Pavir.5KG737900, Pavir.J223100, Pavir.6KG054200, Pavir.9KG418900, Pavir.3KG032100, Pavir.2KG254800, Pavir.3KG182200, Pavir.7NG113800, Pavir.7NG354600, Pavir.4KG204300, Pavir.9NG701300, Pavir.3NG033900, Pavir.9NG355000, Pavir.9KG431600, Pavir.1KG215800, Pavir.6NG082900, Pavir.2KG299200, Pavir.6KG070400,
Pavir.2KG069000, Pavir.7NG391900, Pavir.9NG223100, Pavir.3KG340200, Pavir.9NG688500, Pavir.5KG023700, Pavir.2KG129000, Pavir.4KG386400, Pavir.1KG167600, Pavir.7KG408600, Pavir.9KG505300, Pavir.2KG519700, Pavir.7NG234000, Pavir.9NG182100, Pavir.1KG534000, Pavir.5NG136100, Pavir.8KG078400, Pavir.4KG048200, Pavir.J179700, Pavir.7NG047300, Pavir.4NG245700, Pavir.3KG075300, Pavir.J662800, Pavir.5NG045600, Pavir.9NG341400,
Pavir.4KG253200, Pavir.9NG688400, Pavir.9NG349300, Pavir.4NG215300, Pavir.J651300, Pavir.3KG162200, Pavir.2KG293500, Pavir.9KG638600, Pavir.4KG177100, Pavir.2KG555300, Pavir.7KG193000, Pavir.3NG077800, Pavir.J481400, Pavir.2KG108900, Pavir.2NG181900, Pavir.1KG553000, Pavir.2NG046400, Pavir.9KG287300, Pavir.9KG469700, Pavir.3NG076500, Pavir.8NG213400, Pavir.7KG159500, Pavir.1KG372400, Pavir.2KG587100, Pavir.J196200,
Pavir.7NG314900, Pavir.7KG044000, Pavir.3NG193900, Pavir.3KG246800, Pavir.6KG273800, Pavir.1KG065600, Pavir.4KG030100, Pavir.9KG574400, Pavir.1NG086500, Pavir.5NG551800, Pavir.3NG196100, Pavir.6KG157300, Pavir.9KG284700, Pavir.2KG348600, Pavir.7KG306200, Pavir.7NG292800, Pavir.5NG332000, Pavir.1NG002100, Pavir.6KG027800, Pavir.1NG449000, Pavir.7KG105900, Pavir.6KG410700, Pavir.9KG130500, Pavir.9KG098300, Pavir.8NG111300,
Pavir.7KG238900, Pavir.7KG426800, Pavir.1KG122000, Pavir.5NG001300, Pavir.6NG235700, Pavir.3NG123900, Pavir.4KG056800, Pavir.7KG111400, Pavir.1NG017000, Pavir.5KG346400, Pavir.J555900, Pavir.2KG009200, Pavir.1KG063300, Pavir.9NG036300, Pavir.7KG421900, Pavir.9KG468300, Pavir.4KG311900, Pavir.J344900, Pavir.4KG320100, Pavir.3NG109200, Pavir.1NG365000, Pavir.6KG258800, Pavir.2NG616600, Pavir.3KG081300, Pavir.9KG378300,
Pavir.2NG273600, Pavir.7NG248000, Pavir.9NG484200, Pavir.8KG174000, Pavir.9NG534700, Pavir.5KG536700, Pavir.5NG318500, Pavir.8KG010100, Pavir.4NG047700, Pavir.2NG333100, Pavir.9NG248000, Pavir.3KG015700, Pavir.5KG520100, Pavir.9KG037700, Pavir.3KG407400, Pavir.2NG211300, Pavir.2NG362600, Pavir.3KG501400, Pavir.5NG168600, Pavir.5KG098600, Pavir.9KG531600, Pavir.4NG228300, Pavir.J349500, Pavir.9NG719000, Pavir.J054500,
Pavir.5NG136400, Pavir.4KG082600, Pavir.J303000, Pavir.6KG407100, Pavir.9KG098100, Pavir.5NG177500, Pavir.1KG319800, Pavir.3KG164400, Pavir.9KG327600, Pavir.1NG410000, Pavir.9KG415100, Pavir.1KG076600, Pavir.2NG415800, Pavir.5KG045300, Pavir.1NG235100, Pavir.9KG043200, Pavir.9KG157500, Pavir.1KG471700, Pavir.9NG445800, Pavir.7KG266100, Pavir.3KG282800, Pavir.2KG295500, Pavir.9NG139400, Pavir.2KG319200, Pavir.9NG845200,
Pavir.7NG383900, Pavir.4NG221600, Pavir.9KG158300, Pavir.9KG423300, Pavir.9NG423800, Pavir.3NG094400, Pavir.1NG002900, Pavir.7NG240700, Pavir.5NG558500, Pavir.5KG054000, Pavir.3KG030300, Pavir.7KG026000, Pavir.6KG300800, Pavir.1KG384500, Pavir.9NG036700, Pavir.5NG642300, Pavir.2NG055400, Pavir.7NG193500, Pavir.9NG689200, Pavir.1KG012700, Pavir.4KG114300, Pavir.2KG576700, Pavir.2KG024900, Pavir.4NG245000, Pavir.2NG501000,
Pavir.J708300, Pavir.8NG008900, Pavir.8NG347400, Pavir.6NG039200, Pavir.3KG298700, Pavir.7KG352100, Pavir.2NG356500, Pavir.5NG549900, Pavir.8KG180400, Pavir.3NG298800, Pavir.5KG383100, Pavir.4NG001200, Pavir.7KG322900, Pavir.8NG165700, Pavir.2NG190400, Pavir.2NG345800, Pavir.5KG315300, Pavir.3KG012500, Pavir.5KG020300, Pavir.6KG233100, Pavir.2KG158100, Pavir.5KG568300, Pavir.3KG013900, Pavir.6NG204300, Pavir.9KG556500,
Pavir.9NG132400, Pavir.2NG559400, Pavir.4NG335600, Pavir.5NG112100, Pavir.1KG506400, Pavir.5NG571800, Pavir.3NG161500

Regulon: Pavir.7NG215100 targets
